Ubiquinone biosynthesis in Parazoarcus communis TSPY31

Genome GCF_003111645.1 (Betaproteobacteria); 7 of 9 orthologous groups present.

- UbiA, 4-hydroxybenzoate polyprenyltransferase (COG0382; EC 2.5.1.39): CEW83_RS12555 (WP_108949648.1, 289 aa)
  an all-trans-polyprenyl diphosphate + 4-hydroxybenzoate = a 4-hydroxy-3-(all-trans-polyprenyl)benzoate + diphosphate
- UbiD, 3-polyprenyl-4-hydroxybenzoate decarboxylase catalytic subunit (COG0043; EC 4.1.1.98): CEW83_RS12545 (WP_108949646.1, 496 aa)
  a 4-hydroxy-3-(all-trans-polyprenyl)benzoate + H(+) = a 2-(all-trans-polyprenyl)phenol + CO2
- UbiX, 3-polyprenyl-4-hydroxybenzoate decarboxylase partner subunit (COG0163; EC 2.5.1.129): CEW83_RS17750 (WP_108950535.1, 207 aa)
  dimethylallyl phosphate + FMNH2 = prenylated FMNH2 + phosphate
- UbiH, 2-polyprenyl-6-methoxyphenol hydroxylase (COG0654; EC 1.14.13.240): CEW83_RS02850 (WP_108947995.1, 398 aa), CEW83_RS03850 (WP_108948159.1, 771 aa), CEW83_RS06400 (WP_108948602.1, 555 aa), CEW83_RS13135 (WP_108949750.1, 387 aa), CEW83_RS20390 (WP_108950999.1, 381 aa)
  a 2-(all-trans-polyprenyl)phenol + NADPH + O2 + H(+) = a 3-(all-trans-polyprenyl)benzene-1,2-diol + NADP(+) + H2O
- AarF, Probable protein kinase of UbiI (COG0661): CEW83_RS16830 (WP_108951493.1, 510 aa), CEW83_RS18495 (WP_199915333.1, 561 aa)
- UbiG, 2-polyprenyl-6-hydroxyphenol methylase (COG2227; EC 2.1.1.222): CEW83_RS05290 (WP_108948401.1, 201 aa), CEW83_RS05505 (WP_108951225.1, 200 aa), CEW83_RS09055 (WP_108949045.1, 215 aa), CEW83_RS13900 (WP_108949880.1, 705 aa), CEW83_RS15015 (WP_234418849.1, 214 aa), CEW83_RS20835 (WP_108951075.1, 234 aa)
  a 3-(all-trans-polyprenyl)benzene-1,2-diol + S-adenosyl-L-methionine = a 2-methoxy-6-(all-trans-polyprenyl)phenol + S-adenosyl-L-homocysteine + H(+)
- COQ7, Demethoxyubiquinone hydroxylase (COG2941; EC 1.14.99.60): CEW83_RS09995 (WP_108949207.1, 206 aa)
  a 5-methoxy-2-methyl-3-(all-trans-polyprenyl)benzene-1,4-diol + AH2 + O2 = a 3-demethylubiquinol + A + H2O
Not found in this genome: UbiC (COG3161), COQ4 (COG5031)
